Organism: Mimulus guttatus
Source: PlantRegMap
Method: promoter motif matches that lie in conserved elements or pass the FunTFBS conservation filter

Targets with a functional binding site (FunTFBS) (14):
Migut.E00905, Migut.K00422, Migut.I00949, Migut.C00167, Migut.G00594, Migut.M00323, Migut.J01095, Migut.N01705, Migut.N00388, Migut.D00246, Migut.J00606, Migut.N02726, Migut.E01478, Migut.E00347

Targets with a motif in a conserved element (37):
Migut.D00716, Migut.M00533, Migut.H00628, Migut.L01667, Migut.F00821, Migut.N01962, Migut.C01093, Migut.N00772, Migut.H00598, Migut.N00910, Migut.C01008, Migut.E01800, Migut.M00715, Migut.H00629, Migut.H00863, Migut.N03190, Migut.A00222, Migut.N02075, Migut.E00326, Migut.G00572, Migut.D01417, Migut.D00321, Migut.N00029, Migut.J01052, Migut.D02090,
Migut.M01726, Migut.L00521, Migut.G00350, Migut.D00001, Migut.E00380, Migut.D01154, Migut.F01443, Migut.H00864, Migut.D01344, Migut.N03272, Migut.N00394, Migut.O00254

Regulon: Migut.M01250 targets
